3-deoxy-D-manno-octulosonate biosynthesis in Sphingobacterium cellulitidis

Class: Carbohydrate biosynthesis. Proteins placed by automatic annotation (unreviewed entries).

Sub-pathway: 3-deoxy-D-manno-octulosonate from D-ribulose 5-phosphate
Step 2 of 3: 3-deoxy-8-phosphooctulonate synthase (EC 2.5.1.55). Genes: GCM10011516_18530 (A0A8H9G1J4)
  D-arabinose 5-phosphate + phosphoenolpyruvate + H2O = 3-deoxy-alpha-D-manno-2-octulosonate-8-phosphate + phosphate [RHEA:14053]
